Galactose metabolism - Gleimia hominis
KEGG pathway ghm00052
Organism: Gleimia hominis (Prokaryotes > Bacteria > Actinomycetota > Gleimia)
The steps and any description are KEGG's general ones. This genome's genes are matched to them by orthology.
Class: Metabolism > Carbohydrate metabolism

Galactose degradation, Leloir pathway, galactose => alpha-D-glucose-1P (module M00632, partly present):
(1) D-Galactose <=> alpha-D-Galactose (R10619, EC 5.1.3.3). Catalysed by aldose 1-epimerase: CJ187_008360.
(2) alpha-D-Galactose => alpha-D-Galactose 1-phosphate. ATP + alpha-D-Galactose <=> ADP + alpha-D-Galactose 1-phosphate (R01092, EC 2.7.1.6). Catalysed by galactokinase: galK (CJ187_006195).
(3) alpha-D-Galactose 1-phosphate + UDP-glucose <=> UDP-alpha-D-galactose + D-Glucose 1-phosphate. Reaction R00955. No gene is listed for this step.
(4) UDP-alpha-D-galactose <=> UDP-glucose. UDP-glucose <=> UDP-alpha-D-galactose (R00291, EC 5.1.3.2). Catalysed by UDP-glucose 4-epimerase: galE (CJ187_001465).

Further reactions:
- D-Galactose <=> D-Tagatose (R13545, EC 5.3.1.4). Catalysed by L-arabinose isomerase: araA (CJ187_000985).
- Lactose => alpha-D-Glucose + D-Galactose. Lactose + H2O <=> alpha-D-Glucose + D-Galactose (R01678, EC 3.2.1.23). Catalysed by beta-galactosidase: CJ187_001200, CJ187_005455.
- alpha-D-Glucose <=> alpha-D-Glucose 6-phosphate. ATP + alpha-D-Glucose <=> ADP + alpha-D-Glucose 6-phosphate (R01786, EC 2.7.1.2). Catalysed by glucokinase: CJ187_002545.
- Galactan => D-Galactose. Galactan + H2O <=> D-Galactose + Galactan (R01105, EC 3.2.1.23). Catalysed by beta-galactosidase: CJ187_001200, CJ187_005455.
- alpha-D-Galactosyl-(1->3)-1D-myo-inositol <=> D-Galactose + myo-Inositol. alpha-D-Galactosyl-(1->3)-1D-myo-inositol + H2O <=> myo-Inositol + D-Galactose (R01194, EC 3.2.1.22). Catalysed by alpha-galactosidase: CJ187_004025, CJ187_006200.
- Raffinose => Sucrose. Raffinose + H2O <=> D-Galactose + Sucrose (R01103, EC 3.2.1.22). Catalysed by alpha-galactosidase: CJ187_004025, CJ187_006200.
- Sucrose => D-Glucose + D-Fructose. Sucrose + H2O <=> D-Fructose + D-Glucose (R00801, EC 3.2.1.20, 3.2.1.26). Catalysed by alpha-glucosidase: CJ187_003065; beta-fructofuranosidase: CJ187_004745.
- Raffinose => Melibiose. Raffinose + H2O <=> Melibiose + D-Fructose (R02410, EC 3.2.1.26). Catalysed by beta-fructofuranosidase: CJ187_004745.
- Melibiose => D-Galactose + D-Glucose. Melibiose + H2O <=> D-Galactose + D-Glucose (R01101, EC 3.2.1.22). Catalysed by alpha-galactosidase: CJ187_004025, CJ187_006200.
- Stachyose => D-Galactose + Raffinose. Stachyose + H2O <=> Raffinose + D-Galactose (R03634, EC 3.2.1.22). Catalysed by alpha-galactosidase: CJ187_004025, CJ187_006200.
- Stachyose => D-Gal alpha 1->6D-Gal alpha 1->6D-Glucose. Stachyose + H2O <=> D-Gal alpha 1->6D-Gal alpha 1->6D-Glucose + D-Fructose (R03635, EC 3.2.1.26). Catalysed by beta-fructofuranosidase: CJ187_004745.
- D-Gal alpha 1->6D-Gal alpha 1->6D-Glucose => Melibiose + D-Galactose. D-Gal alpha 1->6D-Gal alpha 1->6D-Glucose + H2O <=> D-Galactose + Melibiose (R05549, EC 3.2.1.22). Catalysed by alpha-galactosidase: CJ187_004025, CJ187_006200.
- D-Glucose 1-phosphate <=> UDP-glucose. UTP + D-Glucose 1-phosphate <=> Diphosphate + UDP-glucose (R00289, EC 2.7.7.9). Catalysed by UTP--glucose-1-phosphate uridylyltransferase: CJ187_006190.
- D-Glucose 1-phosphate <=> alpha-D-Glucose 6-phosphate (R00959, EC 5.4.2.2). Catalysed by phosphoglucomutase: pgm (CJ187_008465).
- 3-beta-D-Galactosyl-sn-glycerol <=> Glycerol + D-Galactose. 3-beta-D-Galactosyl-sn-glycerol + H2O <=> D-Galactose + Glycerol (R01104, EC 3.2.1.22). Catalysed by alpha-galactosidase: CJ187_004025, CJ187_006200.
- Epimelibiose <=> D-Mannose + D-Galactose. Epimelibiose + H2O <=> D-Mannose + D-Galactose (R01329, EC 3.2.1.22). Catalysed by alpha-galactosidase: CJ187_004025, CJ187_006200.
- Melibiitol <=> D-Sorbitol + D-Galactose. Melibiitol + H2O <=> D-Sorbitol + D-Galactose (R02926, EC 3.2.1.22). Catalysed by alpha-galactosidase: CJ187_004025, CJ187_006200.
